Organism: Jiangella alkaliphila. Proteins placed by automatic annotation (unreviewed entries).

Sub-pathway: dUMP from dCTP
Step 1 of 1: dCTP deaminase (dUMP-forming) (EC 3.5.4.30). Genes: dcd (SAMN04488563_1422, A0A1H2I419)
  dCTP + 2 H2O = dUMP + NH4(+) + diphosphate [RHEA:19205]

Sub-pathway: dUMP from dCTP (dUTP route)
Step 2 of 2: dUTP diphosphatase (EC 3.6.1.23). Genes: dut (SAMN04488563_4716, A0A1H2KZX4)
  dUTP + H2O = dUMP + diphosphate + H(+) [RHEA:10248]

Pathway: dUMP biosynthesis (pyrimidine metabolism) in Jiangella alkaliphila.
